Organism: Gossypium australe. Proteins placed by automatic annotation (unreviewed entries).

Sub-pathway: D-glyceraldehyde 3-phosphate and glycerone phosphate from D-glucose
Step 1 of 4: hexokinase (EC 2.7.1.1). Genes: EPI10_011003 (A0A5B6W782), EPI10_030059 (A0A5B6WYW0)
  a D-hexose + ATP = a D-hexose 6-phosphate + ADP + H(+) [RHEA:22740]
  D-fructose + ATP = D-fructose 6-phosphate + ADP + H(+) [RHEA:16125]
Step 2 of 4: glucose-6-phosphate isomerase (EC 5.3.1.9). Genes: pgi (EPI10_009888, A0A5B6UAU3), pgi (EPI10_010601, A0A5B6W6C0)
  alpha-D-glucose 6-phosphate = beta-D-fructose 6-phosphate [RHEA:11816]
Step 3 of 4: diphosphate--fructose-6-phosphate 1-phosphotransferase (EC 2.7.1.90). Genes: pfp (EPI10_024968, A0A5B6W0K0), pfp (EPI10_012008, A0A5B6WAA0), pfp (EPI10_019353, A0A5B6WBJ4)
  beta-D-fructose 6-phosphate + diphosphate = beta-D-fructose 1,6-bisphosphate + phosphate + H(+) [RHEA:13613]
Step 3 of 4: 6-phosphofructokinase (EC 2.7.1.11). Genes: PFK (EPI10_012815, A0A5B6UJ58), PFK (EPI10_004047, A0A5B6UJ75), PFK (EPI10_012652, A0A5B6UKS7), PFK (EPI10_011133, A0A5B6W7F3), EPI10_011392 (A0A5B6W8Q7), PFK (EPI10_033599, A0A5B6X8P8), PFK (EPI10_034099, A0A5B6XCS7)
  beta-D-fructose 6-phosphate + ATP = beta-D-fructose 1,6-bisphosphate + ADP + H(+) [RHEA:16109]
Step 4 of 4: fructose-bisphosphate aldolase (EC 4.1.2.13). Genes: fba (EPI10_009288, A0A5B6U5W3), fba (EPI10_027717, A0A5B6UWU5), fba (EPI10_008254, A0A5B6V4J2), fba (EPI10_000248, A0A5B6V7C3), fba (EPI10_030808, A0A5B6WYB7)
  beta-D-fructose 1,6-bisphosphate = D-glyceraldehyde 3-phosphate + dihydroxyacetone phosphate [RHEA:14729]

Sub-pathway: pyruvate from D-glyceraldehyde 3-phosphate
Step 3 of 5: phosphoglycerate mutase (2,3-diphosphoglycerate-dependent) (EC 5.4.2.11); phosphoglycerate mutase (2,3-diphosphoglycerate-independent) (EC 5.4.2.12). Genes: gpmI (EPI10_020603, A0A5B6WFR0), EPI10_006421 (A0A5B6WU22), EPI10_007575 (A0A5B6WUN3)
  (2R)-2-phosphoglycerate = (2R)-3-phosphoglycerate [RHEA:15901]
Step 5 of 5: pyruvate kinase (EC 2.7.1.40). Genes: EPI10_017658 (A0A5B6U961), EPI10_018243 (A0A5B6UEJ7), EPI10_003331 (A0A5B6UET6), EPI10_026623 (A0A5B6UUV5), EPI10_029417 (A0A5B6V1H5), EPI10_000233 (A0A5B6V7E1), EPI10_000232 (A0A5B6V7K5), EPI10_014759 (A0A5B6VI77), EPI10_015662 (A0A5B6VLE4), EPI10_016520 (A0A5B6VNV6), EPI10_026202 (A0A5B6W4U1), EPI10_021051 (A0A5B6WFK3), pyk (EPI10_004852, A0A5B6WMI8), EPI10_029911 (A0A5B6WWU6), EPI10_031248 (A0A5B6WZL5), pyk (EPI10_032240, A0A5B6X2V7)
  pyruvate + ATP = phosphoenolpyruvate + ADP + H(+) [RHEA:18157]

Not placed at a step:
Other members. Genes: enoA (EPI10_003659, A0A5B6UFQ0), EPI10_000240 (A0A5B6V7G4), EPI10_001495 (A0A5B6VBK2), EPI10_010311 (A0A5B6W367), EPI10_026304 (A0A5B6W550), EPI10_019839 (A0A5B6WDI3), PFP-ALPHA (EPI10_006509, A0A5B6WU75), EPI10_029787 (A0A5B6WV51), EPI10_029857 (A0A5B6WXS8)

Pathway: glycolysis (carbohydrate degradation) in Gossypium australe.
